A KEGG organism pathway
Organism: Acidianus hospitalis (Prokaryotes > Archaea > Thermoproteota > Acidianus)
Derived from the reference map by orthology, which does not show that the pathway is active here.

Genes:
Ahos_0867: SecY protein [K03076]
Ahos_1423: GTP-binding signal recognition particle SRP54 G-domain protein [K03106; EC 3.6.5.4]
Ahos_mr0001: 7S RNA [K01983]
Ahos_1292: signal recognition particle-docking protein FtsY [K03110]
Ahos_0892: SEC65, signal recognition particle 19 kDa protein [K03105]
Ahos_0241: twin-arginine translocation protein, TatA/E family subunit [K03116]
Ahos_0242: sec-independent translocation protein mttA/Hcf106 [K03116]
Ahos_1658: twin-arginine translocation protein, TatA/E family subunit [K03116]
Ahos_1659: sec-independent translocation protein mttA/Hcf106 [K03116]
Ahos_0243: Sec-independent protein translocase, TatC subunit [K03118]
Ahos_1660: Sec-independent protein translocase, TatC subunit [K03118]
Ahos_1329: peptidase S26B, signal peptidase [K13280; EC 3.4.21.89]

The pathway described above: Protein export - Acidianus hospitalis
KEGG pathway aho03060
Class: Genetic Information Processing > Folding, sorting and degradation

The protein export is the active transport of proteins from the cytoplasm to the exterior of the cell, or to the periplasmic compartment in Gram-negative bacteria. The sec dependent pathway is the general protein export system that transports newly synthesized proteins into or across the cell membrane. The translocation channel is formed from a conserved trimeric membrane protein complex, called the Sec61/SecY complex. The twin-arginine translocation (Tat) pathway is another protein transport system that transports folded proteins in bacteria, archaea, and chloroplasts. Many Tat systems comprise three functionally different membrane proteins, TatA, TatB, and TatC, but TatA and TatE seem to have overlapping functions, with TatA having by far the more important role.
